RNA polymerase - Levilactobacillus zymae
KEGG pathway lzy03020
Organism: Levilactobacillus zymae (Prokaryotes > Bacteria > Bacilli > Levilactobacillus)
Derived from the reference map by orthology, which does not show that the pathway is active here.
Class: Genetic Information Processing > Transcription

## Genes
- LZ3411_1702: DNA-directed RNA polymerase beta subunit [K03043; EC 2.7.7.6]
- LZ3411_1701: DNA-directed RNA polymerase beta' subunit [K03046; EC 2.7.7.6]
- LZ3411_1673: DNA-directed RNA polymerase alpha subunit [K03040; EC 2.7.7.6]
- LZ3411_1408: DNA-directed RNA polymerase omega subunit [K03060; EC 2.7.7.6]
- LZ3411_0503: DNA-directed RNA polymerase delta subunit [K03048]
